Organism: Solanum tuberosum
Source: MapMan bin assignment (PLAZA 5.0)

Genes assigned to this bin (1):
- LOC102588177 (peptidyl-prolyl cis-trans isomerase CYP38, chloroplastic)

MapMan bin: Photosynthesis > photophosphorylation > photosystem II > repair and reassembly cycle > assembly factor (CYP38)
Identifier: 1.1.1.4.8
Parent bin: Photosynthesis > photophosphorylation > photosystem II > repair and reassembly cycle
